A KEGG organism pathway
Organism: Candidatus Paracaedimonas acanthamoebae (Prokaryotes > Bacteria > Alphaproteobacteria > Paracaedimonas)
Projected from a reference pathway through KEGG orthologs, so not all of it need apply to this organism.

Reactions:
  Acetyl-CoA => Malonyl-CoA. ATP + Acetyl-CoA + HCO3- <=> ADP + Orthophosphate + Malonyl-CoA (R00742, EC 6.4.1.2). Catalysed by acetyl-CoA carboxylase, biotin carboxylase subunit: IM40_06935; acetyl-CoA carboxylase carboxyl transferase subunit alpha: IM40_04060; acetyl-CoA carboxylase carboxyl transferase subunit beta: IM40_04300; acetyl-CoA carboxylase biotin carboxyl carrier protein: IM40_06940.
  Succinate <=> Fumarate. Quinone + Succinate <=> Hydroquinone + Fumarate (R02164, EC 1.3.5.1). Catalysed by succinate dehydrogenase flavoprotein subunit: IM40_09195; succinate dehydrogenase iron-sulfur subunit: IM40_09200; succinate dehydrogenase cytochrome b subunit: IM40_09185.
  Fumarate <=> (S)-Malate. (S)-Malate <=> Fumarate + H2O (R01082, EC 4.2.1.2). Catalysed by fumarate hydratase, class II: IM40_03015.
  Acetoacetyl-CoA => Acetyl-CoA. 2 Acetyl-CoA <=> CoA + Acetoacetyl-CoA (R00238, EC 2.3.1.9). Catalysed by acetyl-CoA C-acetyltransferase: IM40_05760.
  Oxaloacetate => (S)-Malate. (S)-Malate + NAD+ <=> Oxaloacetate + NADH + H+ (R00342, EC 1.1.1.37). Catalysed by malate dehydrogenase: IM40_07240.
  Succinate => Succinyl-CoA. ATP + Succinate + CoA <=> ADP + Orthophosphate + Succinyl-CoA (R00405, EC 6.2.1.5). Catalysed by succinyl-CoA synthetase alpha subunit: IM40_07230; succinyl-CoA synthetase beta subunit: sucC (IM40_07235).
  2-Oxoglutarate => Isocitrate. Isocitrate + NADP+ <=> 2-Oxoglutarate + CO2 + NADPH + H+ (R00267, EC 1.1.1.42). Catalysed by isocitrate dehydrogenase: IM40_01815.
  Isocitrate => cis-Aconitate. Isocitrate <=> cis-Aconitate + H2O (R01900, EC 4.2.1.3). Catalysed by aconitate hydratase A / 2-methylisocitrate dehydratase: IM40_07660.
  cis-Aconitate => Citrate. Citrate <=> cis-Aconitate + H2O (R01325, EC 4.2.1.3). Catalysed by aconitate hydratase A / 2-methylisocitrate dehydratase: IM40_07660.
  10-Formyltetrahydrofolate => 5,10-Methenyltetrahydrofolate. 5,10-Methenyltetrahydrofolate + H2O <=> 10-Formyltetrahydrofolate + H+ (R01655, EC 3.5.4.9). Catalysed by methylenetetrahydrofolate dehydrogenase (NADP+) / methenyltetrahydrofolate cyclohydrolase: IM40_00110.
  5,10-Methenyltetrahydrofolate => 5,10-Methylenetetrahydrofolate. 5,10-Methylenetetrahydrofolate + NADP+ <=> 5,10-Methenyltetrahydrofolate + NADPH (R01220, EC 1.5.1.5). Catalysed by methylenetetrahydrofolate dehydrogenase (NADP+) / methenyltetrahydrofolate cyclohydrolase: IM40_00110.
  Acetate => Acetyl-CoA. ATP + Acetate + CoA <=> AMP + Diphosphate + Acetyl-CoA (R00235, EC 6.2.1.1). Catalysed by acetyl-CoA synthetase: IM40_03180.

Name of this pathway: Carbon fixation pathways in prokaryotes - Candidatus Paracaedimonas acanthamoebae
KEGG pathway caq00720
Class: Metabolism > Energy metabolism
